A KEGG organism pathway
Organism: Candidatus Blochmannia ocreatus (nom. nud.) (Prokaryotes > Bacteria > Enterobacteria > Blochmanniella)
Projected from a reference pathway through KEGG orthologs, so not all of it need apply to this organism.

Genes:
rppH (M9405_01225): RNA pyrophosphohydrolase [K08311; EC 3.6.1.-]
rne (M9405_01985): ribonuclease E [K08300; EC 3.1.26.12]
eno (M9405_00695): phosphopyruvate hydratase [K01689; EC 4.2.1.11]
pnp (M9405_00440): polyribonucleotide nucleotidyltransferase [K00962; EC 2.7.7.8]
M9405_00445: DEAD/DEAH box helicase [K05592; EC 5.6.2.7]
rho (M9405_02865): transcription termination factor Rho [K03628]
pfkA (M9405_02945): 6-phosphofructokinase [K00850; EC 2.7.1.11]
dnaK (M9405_00470): molecular chaperone DnaK [K04043]
groL (M9405_00250): chaperonin GroEL [K04077; EC 5.6.1.7]

The pathway described above: RNA degradation - Candidatus Blochmannia ocreatus (nom. nud.)
KEGG pathway bocr03018
Class: Genetic Information Processing > Folding, sorting and degradation
